N(7)-methylguanine-tRNA biosynthesis in Pedobacter rhizosphaerae

Class: tRNA modification. Proteins placed by automatic annotation (unreviewed entries).

Member: tRNA (guanine(46)-N(7))-methyltransferase (EC 2.1.1.33). Genes: trmB (SAMN04488023_12111, A0A1H9T7I5)
  guanosine(46) in tRNA + S-adenosyl-L-methionine = N(7)-methylguanosine(46) in tRNA + S-adenosyl-L-homocysteine [RHEA:42708]
